Butanoate metabolism - Microbacterium pratiae 2P06AB
KEGG pathway mpra00650
Organism: Microbacterium pratiae 2P06AB
The steps and any description are KEGG's general ones. This genome's genes are matched to them by orthology.
Only part of this genome's gene assignments is listed here.
Class: Metabolism > Carbohydrate metabolism

[Reactions]
Butanal => Butanoyl-CoA. Butanal + CoA + NAD+ <=> Butanoyl-CoA + NADH + H+ (R01172, EC 1.2.1.10). Catalysed by acetaldehyde dehydrogenase / alcohol dehydrogenase: adhE (AA0Y20_08525).
